Reactive oxygen species (ROS) homeostasis

Organism: Triticum turgidum
Source: Plant Reactome R-TTU-9607141

Inferred computationally, by protein orthology, from the curated rice pathway; names of forms and residue numbers follow that pathway's proteins.

Part of: Detoxification; Root angle formation: elongation and curvature response
Sub-pathways:
- Generation of superoxide radicals
- Removal of superoxide radicals

Participating genes (sub-pathways included) (28): TRITD0Uv1G044090, TRITD0Uv1G116360, TRITD0Uv1G118900, TRITD1Av1G200340, TRITD1Bv1G191500, TRITD2Av1G034290, TRITD2Av1G256560, TRITD2Av1G281680, TRITD2Bv1G043230, TRITD2Bv1G219220, TRITD2Bv1G247800, TRITD3Av1G184340, TRITD3Bv1G166380, TRITD4Av1G049470, TRITD4Av1G233880, TRITD4Av1G234180, TRITD4Av1G237940, TRITD4Bv1G124540, TRITD5Av1G051820, TRITD5Av1G059080, TRITD5Bv1G047670, TRITD5Bv1G128640, TRITD7Av1G026280, TRITD7Av1G026300, TRITD7Av1G114560, TRITD7Av1G138010, TRITD7Bv1G085110, TRITD7Bv1G110910
Oryza sativa Japonica Group genes: CPK13, CPK5, RBOHE, RBOHF